Organism: Alginatibacterium sediminis. Proteins placed by automatic annotation (unreviewed entries).

Sub-pathway: 5-phospho-alpha-D-ribose 1-diphosphate from D-ribose 5-phosphate (route I)
Step 1 of 1: ribose-phosphate diphosphokinase (EC 2.7.6.1). Genes: prs (DBZ36_18610, A0A420E6G9)
  D-ribose 5-phosphate + ATP = 5-phospho-alpha-D-ribose 1-diphosphate + AMP + H(+) [RHEA:15609]

Sub-pathway: 5-phospho-alpha-D-ribose 1-diphosphate from D-ribose 5-phosphate (route II)
Step 3 of 3: ribose 1,5-bisphosphate phosphokinase (EC 2.7.4.23). Genes: phnN (DBZ36_01960, A0A420EL69)
  alpha-D-ribose 1,5-bisphosphate + ATP = 5-phospho-alpha-D-ribose 1-diphosphate + ADP [RHEA:20109]

Not placed at a step:
Member: phosphopentomutase (EC 5.4.2.7). Genes: deoB (DBZ36_15245, A0A420E8R0)
  2-deoxy-alpha-D-ribose 1-phosphate = 2-deoxy-D-ribose 5-phosphate [RHEA:27658]
  alpha-D-ribose 1-phosphate = D-ribose 5-phosphate [RHEA:18793]

Pathway: 5-phospho-alpha-D-ribose 1-diphosphate biosynthesis (metabolic intermediate biosynthesis) in Alginatibacterium sediminis.
